Glycolysis in Desulfoscipio gibsoniae DSM 7213

Class: Carbohydrate degradation. Proteins placed by automatic annotation (unreviewed entries).

Sub-pathway: D-glyceraldehyde 3-phosphate and glycerone phosphate from D-glucose
Step 1 of 4: hexokinase (EC 2.7.1.1). Genes: Desgi_2644 (R4KNE4)
  D-fructose + ATP = D-fructose 6-phosphate + ADP + H(+) [RHEA:16125]
Step 2 of 4: glucose-6-phosphate isomerase (EC 5.3.1.9). Genes: pgi (Desgi_4308, R4KVC2)
  alpha-D-glucose 6-phosphate = beta-D-fructose 6-phosphate [RHEA:11816]
Step 3 of 4: 6-phosphofructokinase (EC 2.7.1.11). Genes: pfkA (Desgi_1989, R4KE36), pfkA (Desgi_2440, R4KJR9)
  beta-D-fructose 6-phosphate + ATP = beta-D-fructose 1,6-bisphosphate + ADP + H(+) [RHEA:16109]

Sub-pathway: D-glyceraldehyde 3-phosphate from glycerone phosphate
Step 1 of 1: triose-phosphate isomerase (EC 5.3.1.1). Genes: tpiA (Desgi_4298, R4KVB4)
  D-glyceraldehyde 3-phosphate = dihydroxyacetone phosphate [RHEA:18585]

Sub-pathway: pyruvate from D-glyceraldehyde 3-phosphate
Step 2 of 5: phosphoglycerate kinase (EC 2.7.2.3). Genes: pgk (Desgi_4299, R4KPU1)
  (2R)-3-phosphoglycerate + ATP = (2R)-3-phospho-glyceroyl phosphate + ADP [RHEA:14801]
Step 3 of 5: phosphoglycerate mutase (2,3-diphosphoglycerate-dependent) (EC 5.4.2.11); phosphoglycerate mutase (2,3-diphosphoglycerate-independent) (EC 5.4.2.12). Genes: gpmI (Desgi_4297, R4KSJ3)
  (2R)-2-phosphoglycerate = (2R)-3-phosphoglycerate [RHEA:15901]
Step 4 of 5: phosphopyruvate hydratase (EC 4.2.1.11). Genes: eno (Desgi_4296, R4KLK7)
  (2R)-2-phosphoglycerate = phosphoenolpyruvate + H2O [RHEA:10164]
Step 5 of 5: pyruvate kinase (EC 2.7.1.40). Genes: Desgi_2439 (R4KQD6)
  pyruvate + ATP = phosphoenolpyruvate + ADP + H(+) [RHEA:18157]
